Gut microbiome atlas model msp_0604: Lipoic acid metabolism
Organism: Dorea sp. CAG:105 (metagenomic species pangenome msp_0604)
3 reactions.
The model file names no subsystems; reactions are grouped by the subsystem or pathway that their identifiers have in BiGG, VMH, KEGG or MetaCyc, so a group may be only a fragment of its pathway.

1. ATP:lipoate adenylyltransferase (rxn07584), EC 2.7.7.63
   ATP + H+ + Lipoate ⇌ PPi + Lipoyl-AMP  (cytosol)

2. rxn07585, EC 2.7.7.63
   Lipoyl-AMP + Apoprotein → AMP + H+ + Protein N6-(lipoyl)lysine  (cytosol)

3. protein N6-(octanoyl)lysine:sulfur sulfurtransferase (rxn14033), EC 2.8.1.8
   2 S-Adenosyl-L-methionine + 2 S + Protein N6-(octanoyl)lysine → 2 L-Methionine + 2 5'-Deoxyadenosine + Protein N6-(lipoyl)lysine  (cytosol)